Hexose metabolism in Nothoprocta perdicaria

Class: Carbohydrate metabolism. Proteins placed by automatic annotation (unreviewed entries).

Member: hexokinase (EC 2.7.1.1); glucokinase (EC 2.7.1.2). Genes: LOC112950201 (A0A8C6Z1M9)
  D-glucose + ATP = D-glucose 6-phosphate + ADP + H(+) [RHEA:17825]
  a D-hexose + ATP = a D-hexose 6-phosphate + ADP + H(+) [RHEA:22740]
Member: hexokinase (EC 2.7.1.1); glucokinase (EC 2.7.1.2). Genes: HK3 (A0A8C6Z2Z9), LOC112950201 (A0A8C6Z6I4), HK2 (A0A8C6ZJT7)
  D-glucose + ATP = D-glucose 6-phosphate + ADP + H(+) [RHEA:17825]
  a D-hexose + ATP = a D-hexose 6-phosphate + ADP + H(+) [RHEA:22740]
  D-fructose + ATP = D-fructose 6-phosphate + ADP + H(+) [RHEA:16125]
Member: hexokinase (EC 2.7.1.1); glucokinase (EC 2.7.1.2). Genes: GCK (A0A8C6ZKZ0)
  D-glucose + ATP = D-glucose 6-phosphate + ADP + H(+) [RHEA:17825]
  a D-hexose + ATP = a D-hexose 6-phosphate + ADP + H(+) [RHEA:22740]
  D-fructose + ATP = D-fructose 6-phosphate + ADP + H(+) [RHEA:16125]
  D-mannose + ATP = D-mannose 6-phosphate + ADP + H(+) [RHEA:11028]
